# Mannose type O-glycan biosynthesis - Yamadazyma tenuis
KEGG pathway cten00515
Organism: Yamadazyma tenuis (Eukaryotes > Fungi > Ascomycetes > Pichiomycetes)
Projected from a reference pathway through KEGG orthologs, so not all of it need apply to this organism.
Class: Metabolism > Glycan biosynthesis and metabolism

[Reactions]
* Dolichyl phosphate D-mannose + [Protein]-L-serine => (Man)1 (Ser/Thr)1. Dolichyl phosphate D-mannose + [Protein]-L-serine <=> Dolichyl phosphate + G13027 (R07620, EC 2.4.1.109). Catalysed by dolichyl-phosphate-mannose-protein mannosyltransferase: PMT2 (18245768), PMT4 (18246323), PMT1 (18249094), PMT6 (18250149).
